Organism: Segatella baroniae F0067. Proteins placed by automatic annotation (unreviewed entries).

Sub-pathway: FMN from riboflavin (ATP route)
Step 1 of 1: riboflavin kinase (EC 2.7.1.26); FAD synthase (EC 2.7.7.2). Genes: ribF (HMPREF9135_1163, U2NLU4)
  riboflavin + ATP = FMN + ADP + H(+) [RHEA:14357]
  FMN + ATP + H(+) = FAD + diphosphate [RHEA:17237]

Pathway: FMN biosynthesis (cofactor biosynthesis) in Segatella baroniae F0067.
